FAD biosynthesis in Flavobacterium pallidum

Class: Cofactor biosynthesis. Proteins placed by automatic annotation (unreviewed entries).

Sub-pathway: FAD from FMN
Step 1 of 1: FAD synthase (EC 2.7.7.2); riboflavin kinase (EC 2.7.1.26). Genes: HYN49_02480 (A0A2S1SEK5)
  FMN + ATP + H(+) = FAD + diphosphate [RHEA:17237]
  riboflavin + ATP = FMN + ADP + H(+) [RHEA:14357]
